Organism: Gossypium hirsutum
Source: MapMan bin assignment (PLAZA 5.0)

Genes assigned to this bin (2):
- Gohir.A13G156800
- Gohir.D13G161600

MapMan bin: Protein biosynthesis > ribosome biogenesis > small ribosomal subunit (SSU) > SSU processome > pre-40S ribosomal subunit nuclear assembly > UtpB module > assembly factor (TOZ)
Identifier: 17.1.3.2.1.3.4
Parent bin: Protein biosynthesis > ribosome biogenesis > small ribosomal subunit (SSU) > SSU processome > pre-40S ribosomal subunit nuclear assembly > UtpB module
